A KEGG organism pathway
Organism: Alcaligenes sp. NLF5-7 (Prokaryotes > Bacteria > Betaproteobacteria > Alcaligenes)
Genes are placed on KEGG's reference pathway by orthology. The organism may not use every step.
Only part of this genome's gene assignments is listed here.

Reaction sequence 1 (genes listed for only part of it):
1) 2-Oxoglutarate + Enzyme N6-(lipoyl)lysine => [Dihydrolipoyllysine-residue succinyltransferase] S-succinyldihydrolipoyllysine. 2-Oxoglutarate + Thiamin diphosphate <=> 3-Carboxy-1-hydroxypropyl-ThPP + CO2 (R00621, EC 1.2.4.2). Catalysed by 2-oxoglutarate dehydrogenase E1 component: MID00_01845. Then: 3-Carboxy-1-hydroxypropyl-ThPP + Enzyme N6-(lipoyl)lysine <=> [Dihydrolipoyllysine-residue succinyltransferase] S-succinyldihydrolipoyllysine + Thiamin diphosphate (R03316, EC 1.2.4.2). Catalysed by 2-oxoglutarate dehydrogenase E1 component: MID00_01845. Alternatively: 2-Oxoglutarate + Enzyme N6-(lipoyl)lysine <=> [Dihydrolipoyllysine-residue succinyltransferase] S-succinyldihydrolipoyllysine + CO2 (R01700, EC 1.2.4.2). Catalysed by 2-oxoglutarate dehydrogenase E1 component: MID00_01845.
2) [Dihydrolipoyllysine-residue succinyltransferase] S-succinyldihydrolipoyllysine <=> Succinyl-CoA + Enzyme N6-(dihydrolipoyl)lysine. Succinyl-CoA + Enzyme N6-(dihydrolipoyl)lysine <=> CoA + [Dihydrolipoyllysine-residue succinyltransferase] S-succinyldihydrolipoyllysine (R02570, EC 2.3.1.61). Catalysed by 2-oxoglutarate dehydrogenase E2 component (dihydrolipoamide succinyltransferase): odhB (MID00_01840).
3) Enzyme N6-(dihydrolipoyl)lysine <=> Enzyme N6-(lipoyl)lysine. Enzyme N6-(dihydrolipoyl)lysine + NAD+ <=> Enzyme N6-(lipoyl)lysine + NADH + H+ (R07618, EC 1.8.1.4). Catalysed by dihydrolipoyl dehydrogenase: MID00_02505, MID00_17115, lpdA (MID00_17165).
4) Succinyl-CoA <=> Succinate. ATP + Succinate + CoA <=> ADP + Orthophosphate + Succinyl-CoA (R00405, EC 6.2.1.5). Catalysed by succinyl-CoA synthetase alpha subunit: sucD (MID00_16175); succinyl-CoA synthetase beta subunit: sucC (MID00_16170).
5) Succinate <=> Fumarate. Quinone + Succinate <=> Hydroquinone + Fumarate (R02164, EC 1.3.5.1). Catalysed by succinate dehydrogenase flavoprotein subunit: sdhA (MID00_01890); succinate dehydrogenase cytochrome b subunit: sdhC (MID00_01900); succinate dehydrogenase membrane anchor subunit: sdhD (MID00_01895).
6) Fumarate <=> (S)-Malate. (S)-Malate <=> Fumarate + H2O (R01082, EC 4.2.1.2). Catalysed by fumarate hydratase, class I: MID00_03280; fumarate hydratase, class II: fumC (MID00_17995).
7) (S)-Malate => Oxaloacetate. Reaction R00342 or R00361.

Reaction sequence 2:
1) Oxaloacetate + Acetyl-CoA <=> Citrate. Citrate + CoA <=> Acetyl-CoA + H2O + Oxaloacetate (R00351, EC 2.3.3.1, 2.3.3.5). Catalysed by citrate synthase: gltA (MID00_01875); 2-methylcitrate synthase: prpC (MID00_01935).
2) Citrate <=> Isocitrate. Citrate <=> cis-Aconitate + H2O (R01325, EC 4.2.1.3). Catalysed by aconitate hydratase 2 / 2-methylisocitrate dehydratase: acnB (MID00_01950); aconitate hydratase A / 2-methylisocitrate dehydratase: acnA (MID00_00350), acnA (MID00_09185). Then: Isocitrate <=> cis-Aconitate + H2O (R01900, EC 4.2.1.3). Catalysed by aconitate hydratase 2 / 2-methylisocitrate dehydratase: acnB; aconitate hydratase A / 2-methylisocitrate dehydratase: acnA. Alternatively: Citrate <=> Isocitrate (R01324, EC 4.2.1.3). Catalysed by aconitate hydratase 2 / 2-methylisocitrate dehydratase: acnB; aconitate hydratase A / 2-methylisocitrate dehydratase: acnA.
3) Isocitrate => 2-Oxoglutarate. Isocitrate + NADP+ <=> Oxalosuccinate + NADPH + H+ (R01899, EC 1.1.1.42). Catalysed by isocitrate dehydrogenase: icd (MID00_13820). Then: Oxalosuccinate <=> 2-Oxoglutarate + CO2 (R00268, EC 1.1.1.42). Catalysed by isocitrate dehydrogenase: icd. Alternatively: Isocitrate + NADP+ <=> 2-Oxoglutarate + CO2 + NADPH + H+ (R00267, EC 1.1.1.42). Catalysed by isocitrate dehydrogenase: icd.

Reaction sequence 3:
1) Pyruvate + Thiamin diphosphate => 2-(alpha-Hydroxyethyl)thiamine diphosphate. Pyruvate + Thiamin diphosphate <=> 2-(alpha-Hydroxyethyl)thiamine diphosphate + CO2 (R00014, EC 1.2.4.1). Catalysed by pyruvate dehydrogenase E1 component: aceE (MID00_17155).
2) 2-(alpha-Hydroxyethyl)thiamine diphosphate + Enzyme N6-(lipoyl)lysine <=> [Dihydrolipoyllysine-residue acetyltransferase] S-acetyldihydrolipoyllysine + Thiamin diphosphate (R03270, EC 1.2.4.1). Catalysed by pyruvate dehydrogenase E1 component: aceE.
3) [Dihydrolipoyllysine-residue acetyltransferase] S-acetyldihydrolipoyllysine <=> Acetyl-CoA + Enzyme N6-(dihydrolipoyl)lysine. Acetyl-CoA + Enzyme N6-(dihydrolipoyl)lysine <=> CoA + [Dihydrolipoyllysine-residue acetyltransferase] S-acetyldihydrolipoyllysine (R02569, EC 2.3.1.12). Catalysed by pyruvate dehydrogenase E2 component (dihydrolipoyllysine-residue acetyltransferase): aceF (MID00_17160).
- Alternative to steps 1-3: Pyruvate => Acetyl-CoA. Pyruvate + CoA + NAD+ <=> Acetyl-CoA + CO2 + NADH + H+ (R00209, EC 1.2.1.104). Catalysed by pyruvate dehydrogenase E1 component: aceE; dihydrolipoyl dehydrogenase: MID00_02505, MID00_17115, lpdA; pyruvate dehydrogenase E2 component (dihydrolipoyllysine-residue acetyltransferase): aceF.
4) Enzyme N6-(dihydrolipoyl)lysine <=> Enzyme N6-(lipoyl)lysine. Reaction R07618 (MID00_02505, MID00_17115, lpdA), as in step 3 of reaction sequence 1.

The pathway described above: Citrate cycle (TCA cycle) - Alcaligenes sp. NLF5-7
KEGG pathway alcn00020
Class: Metabolism > Carbohydrate metabolism

The citrate cycle (TCA cycle, Krebs cycle) is an important aerobic pathway for the final steps of the oxidation of carbohydrates and fatty acids. The cycle starts with acetyl-CoA, the activated form of acetate, derived from glycolysis and pyruvate oxidation for carbohydrates and from beta oxidation of fatty acids. The two-carbon acetyl group in acetyl-CoA is transferred to the four-carbon compound of oxaloacetate to form the six-carbon compound of citrate. In a series of reactions two carbons in citrate are oxidized to CO2 and the reaction pathway supplies NADH for use in the oxidative phosphorylation and other metabolic processes. The pathway also supplies important precursor metabolites including 2-oxoglutarate. At the end of the cycle the remaining four-carbon part is transformed back to oxaloacetate. According to the genome sequence data, many organisms seem to lack genes for the full cycle, but contain genes for specific segments.

Modules complete in this genome:
- Citrate cycle, first carbon oxidation, oxaloacetate => 2-oxoglutarate (M00010)
- Citrate cycle, second carbon oxidation, 2-oxoglutarate => oxaloacetate (M00011)
- Pyruvate oxidation, pyruvate => acetyl-CoA (M00307)
